EMBL GEMs Methylosarcina fibrata AML C10: Energy Metabolism
Organism: Methylosarcina fibrata AML C10
5 reactions and 3 genes.
The model file names no subsystems; reactions are grouped by the subsystem or pathway that their identifiers have in BiGG, VMH, KEGG or MetaCyc, so a group may be only a fragment of its pathway.

1. Quinon:iron(III) oxidoreductase (FERIRDe)
   2 Fe3+ [extracellular space] + Ubiquinol [cytosol] => 2 Fe2+ [extracellular space] + 2 H+ [extracellular space] + Ubiquinone [cytosol]

2. Flavodoxin : nadp reductase (FLNDPR2r)
   2 Flavodoxin reduced + H+ + Nicotinamide adenine dinucleotide - reduced + 2 Nicotinamide adenine dinucleotide phosphate <=> 2 Flavodoxin semi oxidized + Nicotinamide adenine dinucleotide + 2 Nicotinamide adenine dinucleotide phosphate - reduced  (cytosol)

3. NADH dehydrogenase (NADHDH)
   3 H+ [cytosol] + Nicotinamide adenine dinucleotide - reduced [cytosol] + Ubiquinone [cytosol] => Nicotinamide adenine dinucleotide [cytosol] + 2 H+ [extracellular space] + Ubiquinol [cytosol]
   Genes: WP_020565378.1

4. Rubredoxin oxidoreductase (RDXR)
   Nicotinamide adenine dinucleotide - reduced + 2 Rubredoxin oxidized => H+ + Nicotinamide adenine dinucleotide + 2 Rubredoxin reduced  (cytosol)
   Genes: WP_020561868.1 and WP_033411548.1

5. Rubredoxin oxygen reductase (ROO)
   4 H+ + O2 + 4 Rubredoxin reduced => 2 H2O + 4 Rubredoxin oxidized  (cytosol)

Genes: WP_020565378.1, WP_020561868.1, WP_033411548.1